Organism: Xanthomonas theicola. Proteins placed by automatic annotation (unreviewed entries).

Sub-pathway: isopentenyl diphosphate from 1-deoxy-D-xylulose 5-phosphate
Step 1 of 6: 1-deoxy-D-xylulose-5-phosphate reductoisomerase (EC 1.1.1.267). Genes: dxr (XthCFBP4691_00375, A0A2S6ZM69)
  2-C-methyl-D-erythritol 4-phosphate + NADP(+) = 1-deoxy-D-xylulose 5-phosphate + NADPH + H(+) [RHEA:13717]
Step 2 of 6: 2-C-methyl-D-erythritol 4-phosphate cytidylyltransferase (EC 2.7.7.60). Genes: ispD (XthCFBP4691_14270, A0A2S6ZCV6)
  2-C-methyl-D-erythritol 4-phosphate + CTP + H(+) = 4-CDP-2-C-methyl-D-erythritol + diphosphate [RHEA:13429]
Step 3 of 6: 4-(cytidine 5'-diphospho)-2-C-methyl-D-erythritol kinase (EC 2.7.1.148). Genes: ispE (XthCFBP4691_15455, A0A2S6ZCI2)
  4-CDP-2-C-methyl-D-erythritol + ATP = 4-CDP-2-C-methyl-D-erythritol 2-phosphate + ADP + H(+) [RHEA:18437]
Step 4 of 6: 2-C-methyl-D-erythritol 2,4-cyclodiphosphate synthase (EC 4.6.1.12). Genes: ispF (XthCFBP4691_14265, A0A2S6ZCS5)
  4-CDP-2-C-methyl-D-erythritol 2-phosphate = 2-C-methyl-D-erythritol 2,4-cyclic diphosphate + CMP [RHEA:23864]
Step 5 of 6: (E)-4-hydroxy-3-methylbut-2-enyl-diphosphate synthase (flavodoxin) (EC 1.17.7.3). Genes: ispG (XthCFBP4691_17220, A0A2S6ZBA6)
  (2E)-4-hydroxy-3-methylbut-2-enyl diphosphate + oxidized [flavodoxin] + H2O + 2 H(+) = 2-C-methyl-D-erythritol 2,4-cyclic diphosphate + reduced [flavodoxin] [RHEA:43604]
Step 6 of 6: 4-hydroxy-3-methylbut-2-enyl diphosphate reductase (EC 1.17.7.4). Genes: ispH (XthCFBP4691_04300, A0A2S6ZJE5)
  dimethylallyl diphosphate + 2 oxidized [2Fe-2S]-[ferredoxin] + H2O = (2E)-4-hydroxy-3-methylbut-2-enyl diphosphate + 2 reduced [2Fe-2S]-[ferredoxin] + 2 H(+) [RHEA:24825]
  isopentenyl diphosphate + 2 oxidized [2Fe-2S]-[ferredoxin] + H2O = (2E)-4-hydroxy-3-methylbut-2-enyl diphosphate + 2 reduced [2Fe-2S]-[ferredoxin] + 2 H(+) [RHEA:24488]

Pathway: isopentenyl diphosphate biosynthesis via DXP pathway (isoprenoid biosynthesis) in Xanthomonas theicola.
